A KEGG organism pathway
Organism: Neobacillus nitrireducens OS1-33 (Prokaryotes > Bacteria > Bacilli > Caryophanales)
Genes are placed on KEGG's reference pathway by orthology. The organism may not use every step.
Only part of this genome's gene assignments is listed here.

## Reaction sequence 1
1) Acetyl-CoA <=> Acetyl phosphate. Acetyl-CoA + Orthophosphate <=> CoA + Acetyl phosphate (R00230, EC 2.3.1.8). Catalysed by putative phosphotransacetylase: RCG22_17540.
2) Acetyl phosphate <=> Acetate. ATP + Acetate <=> ADP + Acetyl phosphate (R00315, EC 2.7.2.1). Catalysed by acetate kinase: RCG22_21150.

## Further reactions
- Enzyme N6-(dihydrolipoyl)lysine <=> Enzyme N6-(lipoyl)lysine. Enzyme N6-(dihydrolipoyl)lysine + NAD+ <=> Enzyme N6-(lipoyl)lysine + NADH + H+ (R07618, EC 1.8.1.4). Catalysed by dihydrolipoyl dehydrogenase: lpdA (RCG22_08445), lpdA (RCG22_23085).
- Phosphoenolpyruvate => Pyruvate. ATP + Pyruvate <=> ADP + Phosphoenolpyruvate (R00200, EC 2.7.1.40). Catalysed by pyruvate kinase: pyk (RCG22_21280).
- Pyruvate => Oxaloacetate. ATP + Pyruvate + HCO3- <=> ADP + Orthophosphate + Oxaloacetate (R00344, EC 6.4.1.1). Catalysed by pyruvate carboxylase: pyc (RCG22_08330).
- Acetyl-CoA => Malonyl-CoA. ATP + Acetyl-CoA + HCO3- <=> ADP + Orthophosphate + Malonyl-CoA (R00742, EC 6.4.1.2). Catalysed by acetyl-CoA carboxylase, biotin carboxylase subunit: accC (RCG22_22920).
- Phosphoenolpyruvate => Pyruvate. Nucleoside triphosphate + Pyruvate <=> NDP + Phosphoenolpyruvate (R02320, EC 2.7.1.40). Catalysed by pyruvate kinase: pyk.
- (S)-Malate <=> Fumarate. (S)-Malate <=> Fumarate + H2O (R01082, EC 4.2.1.2). Catalysed by fumarate hydratase, class II: fumC (RCG22_09930).
- Acetaldehyde <=> Acetyl-CoA. Acetaldehyde + CoA + NAD+ <=> Acetyl-CoA + NADH + H+ (R00228, EC 1.2.1.10). Catalysed by acetaldehyde dehydrogenase / alcohol dehydrogenase: adhE (RCG22_02340).
- Ethanol <=> Acetaldehyde. Ethanol + NAD+ <=> Acetaldehyde + NADH + H+ (R00754, EC 1.1.1.1). Catalysed by acetaldehyde dehydrogenase / alcohol dehydrogenase: adhE.

This pathway is Pyruvate metabolism - Neobacillus nitrireducens OS1-33.
KEGG pathway nnr00620
Class: Metabolism > Carbohydrate metabolism

## Modules complete in this genome
- Phosphate acetyltransferase-acetate kinase pathway, acetyl-CoA => acetate (M00579)
